Organism: Lentzea xinjiangensis. Proteins placed by automatic annotation (unreviewed entries).

Sub-pathway: L-threonine from L-aspartate
Step 1 of 5: aspartate kinase (EC 2.7.2.4). Genes: SAMN05216188_102814 (A0A1H9F7A5)
  L-aspartate + ATP = 4-phospho-L-aspartate + ADP [RHEA:23776]
Step 2 of 5: aspartate-semialdehyde dehydrogenase (EC 1.2.1.11). Genes: asd (SAMN05216188_102813, A0A1H9F791)
  L-aspartate 4-semialdehyde + phosphate + NADP(+) = 4-phospho-L-aspartate + NADPH + H(+) [RHEA:24284]
Step 3 of 5: homoserine dehydrogenase (EC 1.1.1.3). Genes: SAMN05216188_10945 (A0A1H9MG92)
  L-homoserine + NAD(+) = L-aspartate 4-semialdehyde + NADH + H(+) [RHEA:15757]
  L-homoserine + NADP(+) = L-aspartate 4-semialdehyde + NADPH + H(+) [RHEA:15761]
Step 4 of 5: homoserine kinase (EC 2.7.1.39). Genes: thrB (SAMN05216188_10943, A0A1H9MGE8)
  L-homoserine + ATP = O-phospho-L-homoserine + ADP + H(+) [RHEA:13985]
Step 5 of 5: threonine synthase (EC 4.2.3.1). Genes: SAMN05216188_10944 (A0A1H9MG79)
  O-phospho-L-homoserine + H2O = L-threonine + phosphate [RHEA:10840]

Pathway: L-threonine biosynthesis (amino-acid biosynthesis) in Lentzea xinjiangensis.
